A KEGG organism pathway
Organism: Capillimicrobium parvum (Prokaryotes > Bacteria > Actinomycetota > Capillimicrobium)
Projected from a reference pathway through KEGG orthologs, so not all of it need apply to this organism.

[Reactions]
  UDP-glucose <=> UDP-glucuronate. UDP-glucose + H2O + 2 NAD+ <=> UDP-glucuronate + 2 NADH + 2 H+ (R00286, EC 1.1.1.22). Catalysed by UDPglucose 6-dehydrogenase: tuaD_1 (DSM104329_01465), tuaD_2 (DSM104329_05228).
  D-Xylulose <=> D-Xylulose 5-phosphate. ATP + D-Xylulose <=> ADP + D-Xylulose 5-phosphate (R01639, EC 2.7.1.17). Catalysed by xylulokinase: xylB_1 (DSM104329_00430).
  D-Glucose 1-phosphate => UDP-glucose. UTP + D-Glucose 1-phosphate <=> Diphosphate + UDP-glucose (R00289, EC 2.7.7.9). Catalysed by UTP--glucose-1-phosphate uridylyltransferase: DSM104329_01472, DSM104329_03294.
  2,5-Dioxopentanoate => 2-Oxoglutarate. 2,5-Dioxopentanoate + NAD+ + H2O <=> 2-Oxoglutarate + NADH + H+ (R11768, EC 1.2.1.-). Catalysed by alpha-ketoglutaric semialdehyde dehydrogenase: gabD_2 (DSM104329_05383).
  D-Ribulose 5-phosphate <=> D-Xylulose 5-phosphate (R01529, EC 5.1.3.1). Catalysed by ribulose-phosphate 3-epimerase: rpe (DSM104329_02204).
  D-Arabinose <=> D-Ribulose (R01577, EC 5.3.1.3). Catalysed by L-fucose/D-arabinose isomerase: fucI (DSM104329_00431).

Name of this pathway: Pentose and glucuronate interconversions - Capillimicrobium parvum
KEGG pathway sbae00040
Class: Metabolism > Carbohydrate metabolism
